Organism: Homo sapiens
Evidence: text mining, prediction, high-throughput screens or automatic expansion of pathway diagrams; not curated as such by hand

Text-mined or predicted regulation:
1. Transcription factors without a cited paper, each regulates transcription of [this gene product]: ADNP, KLF1, ZHX2 [ReMap, DoRothEA confidence D]; CEBPA, CTCF, E2F1, EGR1, FOS, HNF4A, TP53 [PAZAR, DoRothEA confidence D]; TFAP2C [HOCOMOCO, PAZAR, DoRothEA confidence C]

Target: VWCE
Identifier: Q96DN2
Protein name: von Willebrand factor C and EGF domain-containing protein